One subsystem of EMBL GEMs Niastella populi 208, a genome-scale metabolic model of Niastella populi 208: 10 reactions and 2 genes.
The model file names no subsystems; reactions are grouped by the subsystem or pathway that their identifiers have in BiGG, VMH, KEGG or MetaCyc, so a group may be only a fragment of its pathway.

1. FASm220
   3 H+ + (S)-Methylmalonyl-CoA + 2 NADPH + Arachidic acid -> CO2 + CoA + H2O + 2 NADP+ + Methyl behenic acid  (cytosol)
   Genes: WP_081171070.1

2. FASm240
   3 H+ + (S)-Methylmalonyl-CoA + 2 NADPH + Methyl behenic acid -> CO2 + CoA + H2O + 2 NADP+ + Dimethyl lignoceric acid  (cytosol)
   Genes: WP_081171070.1

3. FASm260
   3 H+ + (S)-Methylmalonyl-CoA + 2 NADPH + Dimethyl lignoceric acid -> CO2 + CoA + H2O + 2 NADP+ + Tri-methyl hexacosanoate  (cytosol)
   Genes: WP_081171070.1

4. FASm280
   3 H+ + (S)-Methylmalonyl-CoA + 2 NADPH + Tri-methyl hexacosanoate -> CO2 + CoA + H2O + 2 NADP+ + Tetra-methyl octacosanoate  (cytosol)
   Genes: WP_081171070.1

5. PDIMAS
   2 H+ + 2 Tetra-methyl octacosanoate + Phthiocerol A -> 2 H2O + Phthiocerol dimycocerosate A (Mtb)  (cytosol)

6. GGLUCT2
   5 L Glutamyl L alanine -> L-Alanine + 5-Oxoproline  (cytosol)

7. PREPTHS
   14 H+ + 2 Malonyl-CoA + 2 (S)-Methylmalonyl-CoA + 10 NADPH + Eicosanoyl-ACP (n-C20:0) -> 2 CO2 + 4 CoA + 5 H2O + 10 NADP+ + Phthiocerol precursor bound ACP  (cytosol)

8. PREPHACPH
   H2O + Phthiocerol precursor bound ACP -> Acyl carrier protein + H+ + Phthiocerol precursor  (cytosol)
   Genes: WP_081171090.1

9. PHTHDLS
   H+ + Phthiocerol precursor -> CO2 + Phthiodolone  (cytosol)

10. PHTHS
   S-Adenosyl-L-methionine + NADPH + Phthiodolone -> S-Adenosyl-L-homocysteine + NADP+ + Phthiocerol A  (cytosol)

Genes: WP_081171070.1, WP_081171090.1

Subsystem: Membrane Metabolism